Pathway: Glutathione metabolism - Lycorma delicatula (spotted lanternfly)
KEGG pathway lda00480
Organism: Lycorma delicatula (spotted lanternfly) (Eukaryotes > Animals > Insects > other Insecta)
The steps and any description are KEGG's general ones. This genome's genes are matched to them by orthology.
Only part of this genome's gene assignments is listed here.
Class: Metabolism > Metabolism of other amino acids

Glutathione biosynthesis, glutamate => glutathione (module M00118, complete in this genome)
1. L-Glutamate => gamma-L-Glutamyl-L-cysteine. ATP + L-Glutamate + L-Cysteine <=> ADP + Orthophosphate + gamma-L-Glutamyl-L-cysteine (R00894, EC 6.3.2.2). Catalysed by glutamate---cysteine ligase catalytic subunit: Gclc (142333028); glutamate---cysteine ligase regulatory subunit: Gclm (142328052).
2. gamma-L-Glutamyl-L-cysteine => Glutathione. ATP + gamma-L-Glutamyl-L-cysteine + Glycine <=> ADP + Orthophosphate + Glutathione (R00497, EC 6.3.2.3). Catalysed by glutathione synthase: 142324909.

Further reactions
  gamma-L-Glutamyl-L-cysteine => L-Cysteine + 5-Oxoproline. gamma-L-Glutamyl-L-cysteine <=> 5-Oxoproline + L-Cysteine (R02743, EC 4.3.2.9). Catalysed by gamma-glutamylcyclotransferase: 142322106.
  5-Oxoproline => L-Glutamate. ATP + 5-Oxoproline + 2 H2O <=> ADP + Orthophosphate + L-Glutamate (R00251, EC 3.5.2.9). Catalysed by 5-oxoprolinase (ATP-hydrolysing): 142327282.
  Glutathione => Glutathione disulfide. Hydrogen peroxide + 2 Glutathione <=> Glutathione disulfide + 2 H2O (R00274, EC 1.11.1.9). Catalysed by glutathione peroxidase: 142321250.
  Glutathione => Cys-Gly + L-Glutamate. Glutathione + H2O <=> Cys-Gly + L-Glutamate (R00494, EC 3.4.19.13). Catalysed by gamma-glutamyltranspeptidase / glutathione hydrolase: 142325135.
  Cys-Gly => Glycine + L-Cysteine. Cys-Gly + H2O <=> L-Cysteine + Glycine (R00899, EC 3.4.11.1, 3.4.11.2). Catalysed by leucyl aminopeptidase: Dip-B (142333232); aminopeptidase N: 142330227; cytosol aminopeptidase: 142317964, 142321047.
  Glutathione + L-Amino acid => (5-L-Glutamyl)-L-amino acid + Cys-Gly. Glutathione + L-Amino acid <=> Cys-Gly + (5-L-Glutamyl)-L-amino acid (R01262, EC 2.3.2.2). Catalysed by gamma-glutamyltranspeptidase / glutathione hydrolase: 142325135.
  (5-L-Glutamyl)-L-amino acid <=> 5-Oxoproline + L-Amino acid (R03749, EC 4.3.2.9). Catalysed by gamma-glutamylcyclotransferase: 142322106.
  Glutathione => Glutathione disulfide. Insulin + 2 Glutathione <=> Reduced insulin + Glutathione disulfide (R02824, EC 1.8.4.2). Catalysed by protein-disulfide reductase (glutathione): 142322240.
  R-S-Glutathione => R-S-Cysteinylglycine + L-Glutamate. R-S-Glutathione + H2O <=> R-S-Cysteinylglycine + L-Glutamate (R03916, EC 2.3.2.2). Catalysed by gamma-glutamyltranspeptidase / glutathione hydrolase: 142325135.
  R-S-Cysteinylglycine => S-Substituted L-cysteine + Glycine. R-S-Cysteinylglycine + H2O <=> S-Substituted L-cysteine + Glycine (R04951, EC 3.4.11.1, 3.4.11.2). Catalysed by leucyl aminopeptidase: Dip-B; aminopeptidase N: 142330227; cytosol aminopeptidase: 142317964, 142321047.
  Glutathione => Glutathione disulfide. Protein dithiol + Glutathione disulfide <=> Protein disulfide + 2 Glutathione (R03915, EC 1.8.4.2). Catalysed by protein-disulfide reductase (glutathione): 142322240.
  Glutathione => Glutathione disulfide. 2 Glutathione + ROOH <=> Glutathione disulfide + H2O + ROH (R12578, EC 1.11.1.27). Catalysed by peroxiredoxin 6: Prx6a (142319734).
  Spermidine => Spermine. S-Adenosylmethioninamine + Spermidine <=> 5'-Methylthioadenosine + Spermine (R02869, EC 2.5.1.22). Catalysed by spermine synthase: Sms (142330967).
  Tryparedoxin => Tryparedoxin disulfide. 2'-Deoxyribonucleoside diphosphate + Tryparedoxin disulfide + H2O <=> Ribonucleoside diphosphate + Tryparedoxin (R08363, EC 1.17.4.1). Catalysed by ribonucleoside-diphosphate reductase subunit M1: RnrL (142326020); ribonucleoside-diphosphate reductase subunit M2: RnrS (142326989).
  Trypanothione => Trypanothione disulfide. 2'-Deoxyribonucleoside diphosphate + Trypanothione disulfide + H2O <=> Ribonucleoside diphosphate + Trypanothione (R08364, EC 1.17.4.1). Catalysed by ribonucleoside-diphosphate reductase subunit M1: RnrL; ribonucleoside-diphosphate reductase subunit M2: RnrS.
  NADP+ => NADPH. Isocitrate + NADP+ <=> 2-Oxoglutarate + CO2 + NADPH + H+ (R00267, EC 1.1.1.42). Catalysed by isocitrate dehydrogenase: Idh (142332083), 142333178.
  NADP+ => NADPH. 6-Phospho-D-gluconate + NADP+ <=> D-Ribulose 5-phosphate + CO2 + NADPH + H+ (R01528, EC 1.1.1.44). Catalysed by 6-phosphogluconate dehydrogenase: Pgd (142318968).
  NADP+ => NADPH. beta-D-Glucose 6-phosphate + NADP+ <=> D-Glucono-1,5-lactone 6-phosphate + NADPH + H+ (R02736, EC 1.1.1.363, 1.1.1.49). Catalysed by glucose-6-phosphate 1-dehydrogenase: Zw (142323565).
  L-Ornithine => Putrescine. L-Ornithine <=> Putrescine + CO2 (R00670, EC 4.1.1.17). Catalysed by ornithine decarboxylase: 142325256.
  Putrescine => Spermidine. S-Adenosylmethioninamine + Putrescine <=> 5'-Methylthioadenosine + Spermidine (R01920, EC 2.5.1.16). Catalysed by spermidine synthase: SpdS (142334361).
  Cadaverine => Aminopropylcadaverine. S-Adenosylmethioninamine + Cadaverine <=> 5'-Methylthioadenosine + Aminopropylcadaverine (R08359, EC 2.5.1.16). Catalysed by spermidine synthase: SpdS.

Modules complete in this genome
  Glutathione biosynthesis, glutamate => glutathione (M00118)
